Multi-process regulation > G-protein-dependent signalling > heterotrimeric G-protein complex > component beta
Quercus lobata, MapMan bin assignment (PLAZA 5.0)

Identifier: 27.9.2.3
Parent bin: Multi-process regulation > G-protein-dependent signalling > heterotrimeric G-protein complex

Genes assigned to this bin (1):
- AGB1 (GTP binding protein beta 1)
